Homologous recombination - Roseobacter fucihabitans
KEGG pathway rfu03440
Organism: Roseobacter fucihabitans (Prokaryotes > Bacteria > Alphaproteobacteria > Roseobacter)
Projected from a reference pathway through KEGG orthologs, so not all of it need apply to this organism.
Class: Genetic Information Processing > Replication and repair

Homologous recombination (HR) is essential for the accurate repair of DNA double-strand breaks (DSBs), potentially lethal lesions. HR takes place in the late S-G2 phase of the cell cycle and involves the generation of a single-stranded region of DNA, followed by strand invasion, formation of a Holliday junction, DNA synthesis using the intact strand as a template, branch migration and resolution. It is investigated that RecA/Rad51 family proteins play a central role. The breast cancer susceptibility protein Brca2 and the RecQ helicase BLM (Bloom syndrome mutated) are tumor suppressors that maintain genome integrity, at least in part, through HR.

## Genes
recJ (ROLI_012840): (GenBank) Single-stranded-DNA-specific exonuclease RecJ [K07462; EC 3.1.-.-]
ssb (ROLI_023510): (GenBank) Single-stranded DNA-binding protein [K03111]
recF (ROLI_000030): (GenBank) DNA replication and repair protein RecF [K03629]
recO (ROLI_004830): (GenBank) DNA repair protein RecO [K03584]
recR (ROLI_037250): (GenBank) Recombination protein RecR [K06187]
recA (ROLI_021220): (GenBank) Protein RecA [K03553]
polA (ROLI_042910): (GenBank) DNA polymerase I [K02335; EC 2.7.7.7]
ruvA (ROLI_026290): (GenBank) Holliday junction ATP-dependent DNA helicase RuvA [K03550]
ruvB (ROLI_026280): (GenBank) Holliday junction ATP-dependent DNA helicase RuvB [K03551; EC 5.6.2.4]
ruvC (ROLI_026300): (GenBank) Crossover junction endodeoxyribonuclease RuvC [K01159; EC 3.1.21.10]
recG (ROLI_023270): (GenBank) ATP-dependent DNA helicase RecG [K03655; EC 5.6.2.4]
dnaE1 (ROLI_033750): (GenBank) DNA polymerase III subunit alpha [K02337; EC 2.7.7.7]
dnaN (ROLI_000020): (GenBank) Beta sliding clamp [K02338; EC 2.7.7.7]
ROLI_037230: hypothetical protein [K02343; EC 2.7.7.7]
ROLI_037480: hypothetical protein [K02340; EC 2.7.7.7]
ROLI_010290: hypothetical protein [K02341; EC 2.7.7.7]
dnaQ (ROLI_043960): (GenBank) DNA polymerase III subunit epsilon [K02342; EC 2.7.7.7]
ROLI_019520: hypothetical protein [K02339; EC 2.7.7.7]
priA (ROLI_026350): (GenBank) Primosomal protein N' [K04066; EC 5.6.2.4]
